Cysteine and methionine metabolism - Candidatus Nanopelagicus abundans
KEGG pathway nab00270
Organism: Candidatus Nanopelagicus abundans (Prokaryotes > Bacteria > Actinomycetota > Nanopelagicus)
Derived from the reference map by orthology, which does not show that the pathway is active here.
Only part of this genome's gene assignments is listed here.
Class: Metabolism > Amino acid metabolism

Cysteine and methionine are sulfur-containing amino acids. Cysteine is synthesized from serine through different pathways in different organism groups. In bacteria and plants, cysteine is converted from serine (via acetylserine) by transfer of hydrogen sulfide. In animals, methionine-derived homocysteine is used as sulfur source and its condensation product with serine (cystathionine) is converted to cysteine. Cysteine is metabolized to pyruvate in multiple routes. Methionine is an essential amino acid, which animals cannot synthesize. In bacteria and plants, methionine is synthesized from aspartate. S-Adenosylmethionine (SAM), synthesized from methionine and ATP, is a methyl group donor in many important transfer reactions including DNA methylation for regulation of gene expression. SAM may also be used to regenerate methionine in the methionine salvage pathway.

## Reactions
* L-Aspartate 4-semialdehyde <=> L-Homoserine. L-Homoserine + NAD+ <=> L-Aspartate 4-semialdehyde + NADH + H+ (R01773, EC 1.1.1.3). Catalysed by homoserine dehydrogenase: B1sIIB91_04670.
* L-Aspartate 4-semialdehyde <=> L-Homoserine. L-Homoserine + NADP+ <=> L-Aspartate 4-semialdehyde + NADPH + H+ (R01775, EC 1.1.1.3). Catalysed by homoserine dehydrogenase: B1sIIB91_04670.
* L-Homoserine => O-Phospho-L-homoserine. ATP + L-Homoserine <=> ADP + O-Phospho-L-homoserine (R01771, EC 2.7.1.39). Catalysed by homoserine kinase: B1sIIB91_04660.
* S-Adenosyl-L-homocysteine => L-Homocysteine. S-Adenosyl-L-homocysteine + H2O <=> Adenosine + L-Homocysteine (R00192, EC 3.13.2.1). Catalysed by adenosylhomocysteinase: B1sIIB91_01100.
* (2R)-3-Sulfolactate <=> 3-Sulfopyruvate. (2R)-3-Sulfolactate + NAD+ <=> 3-Sulfopyruvate + NADH + H+ (R07136, EC 1.1.1.37). Catalysed by malate dehydrogenase: B1sIIB91_00845.
